Organism: Pisum sativum
Source: MapMan bin assignment (PLAZA 5.0)

Genes assigned to this bin (2):
- Psat0s709g0120
- Psat6g042040

MapMan bin: Redox homeostasis > glutathione-based redox regulation > glutathione degradation > gamma-glutamyl cyclotransferase
Identifier: 10.3.2.1
Parent bin: Redox homeostasis > glutathione-based redox regulation > glutathione degradation
